7,8-dihydroneopterin triphosphate biosynthesis in Thioalkalivibrio sulfidiphilus HL-EbGr7

Class: Cofactor biosynthesis. Proteins placed by automatic annotation (unreviewed entries).

Sub-pathway: 7,8-dihydroneopterin triphosphate from GTP
Step 1 of 1: GTP cyclohydrolase I (EC 3.5.4.16). Genes: folE2 (Tgr7_0830, B8GN60), folE (Tgr7_1393, B8GR58)
  GTP + H2O = 7,8-dihydroneopterin 3'-triphosphate + formate + H(+) [RHEA:17473]
